UMP biosynthesis via de novo pathway in Candidatus Protofrankia californiensis

Class: Pyrimidine metabolism. Proteins placed by automatic annotation (unreviewed entries).

Sub-pathway: (S)-dihydroorotate from bicarbonate
Step 1 of 3: carbamoyl-phosphate synthase (glutamine-hydrolyzing) (EC 6.3.5.5); glutaminase (EC 3.5.1.2). Genes: carA (FDG2_4929, A0A1C3P9G5)
  hydrogencarbonate + L-glutamine + 2 ATP + H2O = carbamoyl phosphate + L-glutamate + 2 ADP + phosphate + 2 H(+) [RHEA:18633]
  L-glutamine + H2O = L-glutamate + NH4(+) [RHEA:15889]
Step 1 of 3: carbamoyl-phosphate synthase (glutamine-hydrolyzing) (EC 6.3.5.5); carbamoyl-phosphate synthase (ammonia) (EC 6.3.4.16). Genes: carB (FDG2_4928, A0A1C3P9C6)
  hydrogencarbonate + L-glutamine + 2 ATP + H2O = carbamoyl phosphate + L-glutamate + 2 ADP + phosphate + 2 H(+) [RHEA:18633]
  hydrogencarbonate + NH4(+) + 2 ATP = carbamoyl phosphate + 2 ADP + phosphate + 2 H(+) [RHEA:18029]
Step 2 of 3: aspartate carbamoyltransferase (EC 2.1.3.2). Genes: pyrB (FDG2_4933, A0A1C3P9I1)
  carbamoyl phosphate + L-aspartate = N-carbamoyl-L-aspartate + phosphate + H(+) [RHEA:20013]

Sub-pathway: UMP from orotate
Step 2 of 2: orotidine-5'-phosphate decarboxylase (EC 4.1.1.23). Genes: FDG2_4927 (A0A1C3P9F1)
  orotidine 5'-phosphate + H(+) = UMP + CO2 [RHEA:11596]
